myo-inositol degradation

Organism: Listeria monocytogenes 10403S
Source: 10403s_RastCyc 1.0.2.1
This pathway was predicted computationally in this organism.

Identifier: PWYAB3-3372
Pathway class: Pathways
Evidence: computational

Steps:
1. NAD+ + myo-inositol => H+ + NADH + 2-keto-myo-inositol (EC 1.1.1.18; MYO-INOSITOL-2-DEHYDROGENASE-RXN)
   enzyme: Myo-inositol 2-dehydrogenase, encoded by LMRG_01673
   enzyme: FIG093975: Myo-inositol 2-dehydrogenase 1 (EC 1.1.1.18), encoded by LMRG_01669
2. 2-keto-myo-inositol => H2O + D-2,3-diketo-4-deoxy-epi-inositol (EC 4.2.1.44; MYO-INOSOSE-2-DEHYDRATASE-RXN)
   enzyme: Myo-inosose-2 dehydratase, encoded by LMRG_01670
3. D-2,3-diketo-4-deoxy-epi-inositol + H2O => 5-deoxy-glucuronate (RXNAB3-99)
   enzyme: 3,5/4-trihydroxycyclohexa-1,2-dione hydrolase, encoded by LMRG_02971
4. 5-deoxy-glucuronate => 5-dehydro-2-deoxy-D-gluconate (RXNAB3-2741)
   enzyme: 5-deoxy-glucuronate isomerase, encoded by LMRG_00077
5. 5-dehydro-2-deoxy-D-gluconate => ADP + 5-dehydro-2-deoxy-D-gluconate 6-phosphate (EC 2.7.1.92; RXNAB3-3192)
   enzyme: 5-dehydro-2-deoxygluconokinase, encoded by LMRG_00078
6. 5-dehydro-2-deoxy-D-gluconate 6-phosphate => malonate semialdehyde + dihydroxyacetone phosphate (EC 4.1.2.29; 4.1.2.29-RXN)
   enzyme: 2-deoxy-5-keto-D-gluconic acid 6-phosphate aldolase, encoded by LMRG_01691
7. malonate semialdehyde + coenzyme A + NAD(P)+ => acetyl-CoA + CO2 + NAD(P)H (EC 1.2.1.18; RXN-9958)
   enzyme: Malonate-semialdehyde dehydrogenase, encoded by LMRG_00076

Genes (8): LMRG_01673, LMRG_01669, LMRG_01670, LMRG_02971, LMRG_00077, LMRG_00078, LMRG_01691, LMRG_00076
